A KEGG organism pathway
Organism: Dickeya parazeae (Prokaryotes > Bacteria > Enterobacteria > Dickeya)
Genes are placed on KEGG's reference pathway by orthology. The organism may not use every step.

Reaction sequence 1 (genes listed for only part of it):
1) Pyruvate => (R)-2-Methylmalate. Reaction R07399. No gene is listed for this step.
2) (R)-2-Methylmalate <=> 2-Methylmaleate. (R)-2-Methylmalate <=> 2-Methylmaleate + H2O (R03896, EC 4.2.1.35). Catalysed by 3-isopropylmalate/(R)-2-methylmalate dehydratase large subunit: Dd586_3549; 3-isopropylmalate/(R)-2-methylmalate dehydratase small subunit: Dd586_3550.
3) 2-Methylmaleate <=> D-erythro-3-Methylmalate. 2-Methylmaleate + H2O <=> D-erythro-3-Methylmalate (R03898, EC 4.2.1.35). Catalysed by 3-isopropylmalate/(R)-2-methylmalate dehydratase large subunit: Dd586_3549; 3-isopropylmalate/(R)-2-methylmalate dehydratase small subunit: Dd586_3550.
4) D-erythro-3-Methylmalate <=> 2-Oxobutanoate. 2-Oxobutanoate + CO2 + NADH + H+ <=> D-erythro-3-Methylmalate + NAD+ (R00994, EC 1.1.1.85). Catalysed by 3-isopropylmalate dehydrogenase: Dd586_3548.

Further reactions:
- Pyruvate => (S)-2-Acetolactate. (S)-2-Acetolactate + CO2 <=> 2 Pyruvate (R00226, EC 2.2.1.6). Catalysed by acetolactate synthase I/II/III large subunit: Dd586_0625, Dd586_3545, Dd586_3559, Dd586_3918; acetolactate synthase I/III small subunit: Dd586_3544, Dd586_3560; acetolactate synthase II small subunit: Dd586_3917.
- (S)-2-Acetolactate => (R)-Acetoin. (S)-2-Acetolactate <=> (R)-Acetoin + CO2 (R02948, EC 4.1.1.5). Catalysed by acetolactate decarboxylase: Dd586_0624.
- Itaconate <=> Itaconyl-CoA. ATP + Itaconate + CoA <=> ADP + Orthophosphate + Itaconyl-CoA (R02404, EC 6.2.1.5). Catalysed by succinyl-CoA synthetase alpha subunit: Dd586_1190; succinyl-CoA synthetase beta subunit: Dd586_1189.

This pathway is C5-Branched dibasic acid metabolism - Dickeya parazeae.
KEGG pathway ddc00660
Class: Metabolism > Carbohydrate metabolism
